L-serine biosynthesis in Gallaecimonas pentaromativorans

Class: Amino-acid biosynthesis. Proteins placed by automatic annotation (unreviewed entries).

Sub-pathway: L-serine from 3-phospho-D-glycerate
Step 1 of 3: phosphoglycerate dehydrogenase (EC 1.1.1.95); 2-oxoglutarate reductase (EC 1.1.1.399). Genes: EDC28_110152 (A0A3N1P5U5)
  (2R)-3-phosphoglycerate + NAD(+) = 3-phosphooxypyruvate + NADH + H(+) [RHEA:12641]
  (R)-2-hydroxyglutarate + NAD(+) = 2-oxoglutarate + NADH + H(+) [RHEA:49612]
Step 2 of 3: phosphoserine transaminase (EC 2.6.1.52). Genes: serC (EDC28_10457, A0A3N1PH59)
  O-phospho-L-serine + 2-oxoglutarate = 3-phosphooxypyruvate + L-glutamate [RHEA:14329]
  4-(phosphooxy)-L-threonine + 2-oxoglutarate = (R)-3-hydroxy-2-oxo-4-phosphooxybutanoate + L-glutamate [RHEA:16573]
Step 3 of 3: phosphoserine phosphatase (EC 3.1.3.3). Genes: EDC28_11514 (A0A3N1NRM5)
  O-phospho-D-serine + H2O = D-serine + phosphate [RHEA:24873]
  O-phospho-L-serine + H2O = L-serine + phosphate [RHEA:21208]
